A KEGG organism pathway
Organism: Methylacidiphilum caldifontis (Prokaryotes > Bacteria > Verrucomicrobiota > Methylacidiphilum)
Projected from a reference pathway through KEGG orthologs, so not all of it need apply to this organism.

Reactions
- trans-Cinnamate => cis-3-(3-Carboxyethenyl)-3,5-cyclohexadiene-1,2-diol. trans-Cinnamate + Oxygen + NADH + H+ <=> cis-3-(3-Carboxyethenyl)-3,5-cyclohexadiene-1,2-diol + NAD+ (R06783, EC 1.14.12.19). Catalysed by 3-phenylpropionate/trans-cinnamate dioxygenase ferredoxin reductase component: IT6_00425; 3-phenylpropionate/trans-cinnamate dioxygenase ferredoxin component: IT6_06380.
- Phenylpropanoate => cis-3-(Carboxy-ethyl)-3,5-cyclo-hexadiene-1,2-diol. Phenylpropanoate + Oxygen + NADH + H+ <=> cis-3-(Carboxy-ethyl)-3,5-cyclo-hexadiene-1,2-diol + NAD+ (R06782, EC 1.14.12.19). Catalysed by 3-phenylpropionate/trans-cinnamate dioxygenase ferredoxin reductase component: IT6_00425; 3-phenylpropionate/trans-cinnamate dioxygenase ferredoxin component: IT6_06380.
- Phenylpyruvate <=> L-Phenylalanine. L-Phenylalanine + 2-Oxoglutarate <=> Phenylpyruvate + L-Glutamate (R00694, EC 2.6.1.1, 2.6.1.9). Catalysed by aspartate aminotransferase: IT6_00145; histidinol-phosphate aminotransferase: IT6_07265.
- Phenylacetaldehyde <=> Phenylacetic acid. Phenylacetaldehyde + NAD+ + H2O <=> Phenylacetic acid + NADH + H+ (R02536, EC 1.2.1.39). Catalysed by phenylacetaldehyde dehydrogenase: IT6_08345.
- Phenylpyruvate <=> 2-Hydroxy-3-phenylpropenoate (R01378, EC 5.3.2.1). Catalysed by phenylpyruvate tautomerase: IT6_05985.

Name of this pathway: Phenylalanine metabolism - Methylacidiphilum caldifontis
KEGG pathway mcao00360
Class: Metabolism > Amino acid metabolism
